A KEGG organism pathway
Organism: Halorientalis pallida MBLA0170
Projected from a reference pathway through KEGG orthologs, so not all of it need apply to this organism.
Only part of this genome's gene assignments is listed here.

## Reactions
(2S,4S)-4-Hydroxy-2,3,4,5-tetrahydrodipicolinate => 2,3,4,5-Tetrahydrodipicolinate. 2,3,4,5-Tetrahydrodipicolinate + NAD+ + H2O <=> (2S,4S)-4-Hydroxy-2,3,4,5-tetrahydrodipicolinate + NADH + H+ (R04198, EC 1.17.1.8). Catalysed by 4-hydroxy-tetrahydrodipicolinate reductase: dapB (ACOZ4N_09715).
(2S,4S)-4-Hydroxy-2,3,4,5-tetrahydrodipicolinate => 2,3,4,5-Tetrahydrodipicolinate. 2,3,4,5-Tetrahydrodipicolinate + NADP+ + H2O <=> (2S,4S)-4-Hydroxy-2,3,4,5-tetrahydrodipicolinate + NADPH + H+ (R04199, EC 1.17.1.8). Catalysed by 4-hydroxy-tetrahydrodipicolinate reductase: dapB.

This pathway is Monobactam biosynthesis - Halorientalis pallida MBLA0170.
KEGG pathway hpal00261
Class: Metabolism > Biosynthesis of other secondary metabolites

Monobactams are beta-lactam antibiotics containing a monocyclic beta-lactam nucleus, which is structurally different from penicillin and cephalosporin core structures with another fused ring. This diagram shows biosynthesis of nocardicin A, a naturally occurring monobactam, via the pentapeptide formed by condensation of L-4-hydroxyphenylglycine (L-pHPG), L-arginine and L-serine. Other naturally occurring monobactams are also shown but the biosynthetic pathway is not yet fully characterized. Sulfazecin and other 3-aminomonobactamic acid derivatives are derived from serine or threonine, and tabtoxinine-beta-lactam is a phytotoxin. Aztreonam, a synthetic monobactam originally isolated as SQ 26,180 from Chromobacterium violaceum, is the first clinically used monobactam.
